Organism: Homo sapiens

Components:
- ABCB1 (ATP-dependent translocase ABCB1, UniProt P08183)
- CCR6 (C-C chemokine receptor type 6, UniProt P51684)
- TAS2R19 (Taste receptor type 2 member 19, UniProt P59542)

hu.MAP: huMAP3_12410.1
Evidence: machine learning method evidence used in automatic assertion (ECO:0008004)

Complex: Predicted complex ABCB1-CCR6-TAS2R19
Complex Portal accession: CPX-12796